Carnitine metabolism in Mycoplana dimorpha

Class: Amine and polyamine metabolism. Proteins placed by automatic annotation (unreviewed entries).

Member: carnitine 3-dehydrogenase (EC 1.1.1.108). Genes: C7449_108169 (A0A2T5AZH8)
  carnitine + NAD(+) = 3-dehydrocarnitine + NADH + H(+) [RHEA:19265]
